GMP biosynthesis in Ascaris suum

Class: Purine metabolism. Proteins placed by automatic annotation (unreviewed entries).

Other members. Genes: F1KV09
